CTP biosynthesis via de novo pathway in Spathaspora passalidarum NRRL Y-27907

Class: Pyrimidine metabolism. Proteins placed by automatic annotation (unreviewed entries).

Sub-pathway: CTP from UDP
Step 2 of 2: CTP synthase (glutamine hydrolyzing) (EC 6.3.4.2). Genes: SPAPADRAFT_62950 (G3AS95)
  UTP + L-glutamine + ATP + H2O = CTP + L-glutamate + ADP + phosphate + 2 H(+) [RHEA:26426]
